Starch and sucrose metabolism - Bipolaris oryzae
KEGG pathway bor00500
Organism: Bipolaris oryzae (Eukaryotes > Fungi > Ascomycetes > Dothideomycetes)
Genes are placed on KEGG's reference pathway by orthology. The organism may not use every step.
Class: Metabolism > Carbohydrate metabolism

## Glycogen biosynthesis, glucose-1P => glycogen/starch (module M00854, complete in this genome)
Step 1: D-Glucose 1-phosphate => UDP-glucose. UTP + D-Glucose 1-phosphate <=> Diphosphate + UDP-glucose (R00289, EC 2.7.7.9). Catalysed by UTP--glucose-1-phosphate uridylyltransferase: COCMIDRAFT_5399.
Step 2: UDP-glucose => Amylose. UDP-glucose + Amylose <=> UDP + Amylose (R00292, EC 2.4.1.11). Catalysed by glycogen synthase: COCMIDRAFT_93452; glycogenin: COCMIDRAFT_8940.
Step 3: From the substrate of step 1: D-Glucose 1-phosphate => ADP-glucose. Reaction R00948. No gene is listed for this step.
Step 4: ADP-glucose => Amylose. Reaction R02421. No gene is listed for this step.
Step 5: Amylose <=> Starch (R02110, EC 2.4.1.18). Catalysed by 1,4-alpha-glucan branching enzyme: COCMIDRAFT_33659.

## Glycogen degradation, glycogen => glucose-6P (module M00855, complete in this genome)
Step 1: Starch => D-Glucose 1-phosphate. Starch + Orthophosphate <=> Amylose + D-Glucose 1-phosphate (R02111, EC 2.4.1.1). Catalysed by glycogen phosphorylase: COCMIDRAFT_103645; glycogen debranching enzyme: COCMIDRAFT_7427.
Step 2: D-Glucose 1-phosphate <=> D-Glucose 6-phosphate (R08639, EC 5.4.2.2). Catalysed by phosphoglucomutase: COCMIDRAFT_31473, COCMIDRAFT_90248.

## Further reactions
D-Glucose => D-Glucose 6-phosphate. ATP + D-Glucose <=> ADP + D-Glucose 6-phosphate (R00299, EC 2.7.1.1). Catalysed by hexokinase: COCMIDRAFT_22176, COCMIDRAFT_92388, COCMIDRAFT_97017.
alpha,alpha-Trehalose => D-Glucose. alpha,alpha-Trehalose + H2O <=> 2 D-Glucose (R00010, EC 3.2.1.28). Catalysed by alpha,alpha-trehalase: COCMIDRAFT_108313, COCMIDRAFT_2531; alpha,alpha-trehalase: COCMIDRAFT_90915.
D-Glucose 6-phosphate <=> D-Fructose 6-phosphate (R00771, EC 5.3.1.9). Catalysed by glucose-6-phosphate isomerase: COCMIDRAFT_2499.
UDP-glucose + D-Glucose 6-phosphate => alpha,alpha'-Trehalose 6-phosphate. UDP-glucose + alpha-D-Glucose 6-phosphate <=> UDP + alpha,alpha'-Trehalose 6-phosphate (R02737, EC 2.4.1.15). Catalysed by trehalose 6-phosphate synthase: COCMIDRAFT_88118; trehalose 6-phosphate synthase/phosphatase: COCMIDRAFT_22747.
alpha,alpha'-Trehalose 6-phosphate => alpha,alpha-Trehalose. alpha,alpha'-Trehalose 6-phosphate + H2O <=> alpha,alpha-Trehalose + Orthophosphate (R02778, EC 3.1.3.12). Catalysed by trehalose 6-phosphate synthase/phosphatase: COCMIDRAFT_22747.
Cellulose => Cellobiose. Cellulose + H2O <=> Cellulose + Cellobiose (R02886, EC 3.2.1.91). Catalysed by cellulose 1,4-beta-cellobiosidase: COCMIDRAFT_31946, COCMIDRAFT_38632, COCMIDRAFT_97205; cellulose 1,4-beta-cellobiosidase: COCMIDRAFT_107076, COCMIDRAFT_27704, COCMIDRAFT_85678.
Cellobiose => D-Glucose. Cellobiose + H2O <=> 2 D-Glucose (R00306, EC 3.2.1.21). Catalysed by beta-glucosidase: COCMIDRAFT_107357; beta-glucosidase: COCMIDRAFT_101770, COCMIDRAFT_102546, COCMIDRAFT_10363, COCMIDRAFT_22098, COCMIDRAFT_2475, COCMIDRAFT_30934, COCMIDRAFT_34609, COCMIDRAFT_41387, COCMIDRAFT_81780, COCMIDRAFT_84811, COCMIDRAFT_86502, COCMIDRAFT_88120.
Cellulose => Cellodextrin. Cellulose + H2O <=> Cellulose + Cellodextrin (R11307, EC 3.2.1.4). Catalysed by endoglucanase: COCMIDRAFT_102395, COCMIDRAFT_7018, COCMIDRAFT_91111, COCMIDRAFT_98077, COCMIDRAFT_99898; cellulase: COCMIDRAFT_28098, COCMIDRAFT_5615, COCMIDRAFT_8223.
Cellodextrin => Cellobiose + D-Glucose. Cellodextrin + (n-2) H2O <=> (n-2) D-Glucose + Cellobiose (R02887, EC 3.2.1.21). Catalysed by beta-glucosidase: COCMIDRAFT_107357; beta-glucosidase: COCMIDRAFT_101770, COCMIDRAFT_102546, COCMIDRAFT_10363, COCMIDRAFT_22098, COCMIDRAFT_2475, COCMIDRAFT_30934, COCMIDRAFT_34609, COCMIDRAFT_41387, COCMIDRAFT_81780, COCMIDRAFT_84811, COCMIDRAFT_86502, COCMIDRAFT_88120.
Cellodextrin <=> Cellobiose (R11308, EC 3.2.1.4, 3.2.1.91). Catalysed by endoglucanase: COCMIDRAFT_102395, COCMIDRAFT_7018, COCMIDRAFT_91111, COCMIDRAFT_98077, COCMIDRAFT_99898; cellulose 1,4-beta-cellobiosidase: COCMIDRAFT_31946, COCMIDRAFT_38632, COCMIDRAFT_97205; cellulase: COCMIDRAFT_28098, COCMIDRAFT_5615, COCMIDRAFT_8223; cellulose 1,4-beta-cellobiosidase: COCMIDRAFT_107076, COCMIDRAFT_27704, COCMIDRAFT_85678.
ADP-glucose => D-Glucose 1-phosphate. ADP-glucose + H2O <=> AMP + D-Glucose 1-phosphate (R00951, EC 3.6.1.21). Catalysed by ADP-sugar diphosphatase: COCMIDRAFT_88101.
Starch => D-Glucose. Starch + H2O <=> D-Glucose + Starch (R01790, EC 3.2.1.3). Catalysed by glucoamylase: COCMIDRAFT_21917.
Starch <=> Dextrin + Maltose (R02112, EC 3.2.1.1). Catalysed by alpha-amylase: COCMIDRAFT_26188, COCMIDRAFT_93878.
Maltose => D-Glucose. Maltose + H2O <=> 2 D-Glucose (R00028, EC 3.2.1.20). Catalysed by alpha-glucosidase: COCMIDRAFT_29429, COCMIDRAFT_31937, COCMIDRAFT_36489, COCMIDRAFT_5956, COCMIDRAFT_99995.
Dextrin => D-Glucose. Dextrin + H2O <=> D-Glucose + Dextrin (R01791, EC 3.2.1.10, 3.2.1.3). Catalysed by glucoamylase: COCMIDRAFT_21917; oligo-1,6-glucosidase: COCMIDRAFT_95974, COCMIDRAFT_97903.
Maltodextrin => Maltose. Maltodextrin + H2O <=> Maltose (R11262, EC 3.2.1.1). Catalysed by alpha-amylase: COCMIDRAFT_26188, COCMIDRAFT_93878.
Sucrose => D-Glucose + D-Fructose. Sucrose + H2O <=> D-Fructose + D-Glucose (R00801, EC 3.2.1.10, 3.2.1.20, 3.2.1.26). Catalysed by oligo-1,6-glucosidase: COCMIDRAFT_95974, COCMIDRAFT_97903; alpha-glucosidase: COCMIDRAFT_29429, COCMIDRAFT_31937, COCMIDRAFT_36489, COCMIDRAFT_5956, COCMIDRAFT_99995; beta-fructofuranosidase: COCMIDRAFT_103643, COCMIDRAFT_108927.
D-Fructose => D-Fructose 6-phosphate. ATP + D-Fructose <=> ADP + D-Fructose 6-phosphate (R00760, EC 2.7.1.1). Catalysed by hexokinase: COCMIDRAFT_22176, COCMIDRAFT_92388, COCMIDRAFT_97017.
Sucrose 6-phosphate => D-Fructose + D-Glucose 6-phosphate. Sucrose 6-phosphate + H2O <=> D-Fructose + D-Glucose 6-phosphate (R03921, EC 3.2.1.26). Catalysed by beta-fructofuranosidase: COCMIDRAFT_103643, COCMIDRAFT_108927.
Isomaltose => D-Glucose. Isomaltose + H2O <=> alpha-D-Glucose + D-Glucose (R01718, EC 3.2.1.10). Catalysed by oligo-1,6-glucosidase: COCMIDRAFT_95974, COCMIDRAFT_97903.
UDP-glucose => 1,3-beta-D-Glucan. UDP-glucose + 1,3-beta-D-Glucan <=> UDP + 1,3-beta-D-Glucan (R03118, EC 2.4.1.34). Catalysed by 1,3-beta-glucan synthase: COCMIDRAFT_87462.
1,3-beta-D-Glucan => D-Glucose. 1,3-beta-D-Glucan + H2O <=> D-Glucose + 1,3-beta-D-Glucan (R00308, EC 3.2.1.39, 3.2.1.58). Catalysed by glucan endo-1,3-beta-D-glucosidase: COCMIDRAFT_106706, COCMIDRAFT_29615, COCMIDRAFT_36816, COCMIDRAFT_37977; glucan 1,3-beta-glucosidase: COCMIDRAFT_1703, COCMIDRAFT_2254, COCMIDRAFT_32027, COCMIDRAFT_4236, COCMIDRAFT_7157, COCMIDRAFT_90841.
beta-D-Glucoside => D-Glucose. beta-D-Glucoside + H2O <=> D-Glucose + ROH (R03527, EC 3.2.1.21). Catalysed by beta-glucosidase: COCMIDRAFT_107357; beta-glucosidase: COCMIDRAFT_101770, COCMIDRAFT_102546, COCMIDRAFT_10363, COCMIDRAFT_22098, COCMIDRAFT_2475, COCMIDRAFT_30934, COCMIDRAFT_34609, COCMIDRAFT_41387, COCMIDRAFT_81780, COCMIDRAFT_84811, COCMIDRAFT_86502, COCMIDRAFT_88120.

## Other genes on the map
COCMIDRAFT_101780: glycosyltransferase family 20 protein [K22337]

## Modules complete in this genome
Glycogen degradation, glycogen => glucose-6P (M00855)
Glycogen biosynthesis, glucose-1P => glycogen/starch (M00854)
